Cysteine biosynthesis in Tamlana carrageenivorans UJ94

Genome GCF_002893765.1 (Bacteroidota); 7 of 8 orthologous groups present.

- CysN, Sulfate adenylyltransferase large subunit (COG2895; EC 2.7.7.4): C1A40_RS09685 (WP_102995727.1, 415 aa), C1A40_RS10400 (WP_102995845.1, 417 aa)
- CysC, Adenylylsulfate kinase (COG0529; EC 2.7.1.25): C1A40_RS10415 (WP_102995848.1, 200 aa)
- CysH, Phosphoadenylyl sulfate (PAPS) reductase (COG0175; EC 1.8.4.8): C1A40_RS09675 (WP_102995725.1, 206 aa), C1A40_RS09680 (WP_277871399.1, 307 aa), C1A40_RS10410 (WP_102995847.1, 301 aa)
- CysJ, Sulfite reductase alpha subunit (flavoprotein) (COG0369; EC 1.8.1.2): C1A40_RS05250 (WP_241910495.1, 734 aa)
- CysI, Sulfite reductase beta subunit (hemoprotein) (COG0155; EC 1.8.1.2): C1A40_RS09690 (WP_102995728.1, 696 aa), C1A40_RS16605 (WP_102996869.1, 476 aa)
- CysE, Serine acetyltransferase (COG1045; EC 2.3.1.30): C1A40_RS09710 (WP_102995732.1, 245 aa)
- CysK, Cysteine synthase (COG0031; EC 2.5.1.47): C1A40_RS00660 (WP_102994203.1, 304 aa), C1A40_RS09715 (WP_102995733.1, 296 aa), C1A40_RS14920 (WP_102996591.1, 345 aa)
Not found in this genome: MET3 (COG2046)
